# Fluorobenzoate degradation - Rhodothermus marinus DSM 4252
KEGG pathway rmr00364
Organism: Rhodothermus marinus DSM 4252 (Prokaryotes > Bacteria > Rhodothermota > Rhodothermus)
Derived from the reference map by orthology, which does not show that the pathway is active here.
Class: Metabolism > Xenobiotics biodegradation and metabolism

Reactions
5-Fluoromuconolactone => 2-Maleylacetate. 5-Fluoromuconolactone + H2O <=> 2-Maleylacetate + Hydrofluoric acid (R08120, EC 3.1.1.45). Catalysed by carboxymethylenebutenolidase: Rmar_2600.
4-Fluoromuconolactone => 2-Maleylacetate. 4-Fluoromuconolactone + H2O <=> 2-Maleylacetate + Hydrofluoric acid (R08121, EC 3.1.1.45). Catalysed by carboxymethylenebutenolidase: Rmar_2600.
